Organism: Mycobacterium leprae TN. Proteins placed by automatic annotation (unreviewed entries).

Sub-pathway: L-isoleucine from 2-oxobutanoate
Step 1 of 4: acetolactate synthase (EC 2.2.1.6). Genes: ilvX (ML0354, Q49865), ilvG (ML2083, Q7APZ1)
  2 pyruvate + H(+) = (2S)-2-acetolactate + CO2 [RHEA:25249]

Pathway: L-isoleucine biosynthesis (amino-acid biosynthesis) in Mycobacterium leprae TN.
